A KEGG organism pathway
Organism: Candidatus Accumulibacter phosphatis (Prokaryotes > Bacteria > Betaproteobacteria > Accumulibacter)
The steps and any description are KEGG's general ones. This genome's genes are matched to them by orthology.

Reactions:
* 3-Chloro-2-methyldienelactone => 3-Chloro-2-methylmaleylacetate. 3-Chloro-2-methyldienelactone + H2O <=> 3-Chloro-2-methylmaleylacetate (R09220, EC 3.1.1.45). Catalysed by carboxymethylenebutenolidase: CAP2UW1_2839.
* 2-Chloro-5-methyl-cis-dienelactone => 2-Chloro-5-methylmaleylacetate. 2-Chloro-5-methyl-cis-dienelactone + H2O <=> 2-Chloro-5-methylmaleylacetate (R09222, EC 3.1.1.45). Catalysed by carboxymethylenebutenolidase: CAP2UW1_2839.

Compounds on the reference map, across all species:
Succinyl-CoA; 4-Hydroxybenzoate; Benzoate; 3,4-Dihydroxybenzoate; Benzaldehyde; Benzoyl-CoA; Benzyl alcohol; 3-Hydroxybenzoate; 4-Hydroxybenzaldehyde; Toluene; 3-Cresol; 4-Cresol; o-Cresol; 4-Sulfobenzoate; 2,3-Dihydroxytoluene; 3-Hydroxybenzaldehyde; 3-Hydroxybenzyl alcohol; 3-Methyl-cis,cis-hexadienedioate; 3-Methylmuconolactone; 4-Methylmuconolactone; Toluene-cis-dihydrodiol; Toluene-4-sulfonate; 4-Sulfobenzyl alcohol; 4-Sulfobenzaldehyde; 4-Methylcatechol; Benzylsuccinate; Benzylsuccinyl-CoA; E-Phenylitaconyl-CoA; (2S)-[(R)-Hydroxy(phenyl)methyl]succinyl-CoA; (S)-2-Benzoylsuccinyl-CoA; 2,4-Dimethylphenol; 2,4-Dichlorotoluene; 4,6-Dichloro-3-methyl-cis-1,2-dihydroxycyclohexa-3,5-diene; 4,6-Dichloro-3-methylcatechol; 3,5-Dichloro-2-methylmuconate; 2-Chloro-5-methyl-cis-dienelactone; 2-Chloro-5-methylmaleylacetate; 5-Methylmaleylacetate; 2-Methyl-3-oxoadipate; 3,5-Dichloro-2-methylmuconolactone; 3-Chloro-2-methyldienelactone; 3-Chloro-2-methylmaleylacetate; 4-Methyl-3-oxoadipate-enol-lactone; 4-Methyl-3-oxoadipate; 4-Hydroxy-3-methylbenzaldehyde; 4-Hydroxy-3-methylbenzoate; 4-Hydroxyisophthalate

Name of this pathway: Toluene degradation - Candidatus Accumulibacter phosphatis
KEGG pathway app00623
Class: Metabolism > Xenobiotics biodegradation and metabolism

Related pathways:
* Benzoate degradation
